Organism: Myroides indicus. Proteins placed by automatic annotation (unreviewed entries).

Other members. Genes: efp (C8P70_10575, A0A4R7F1P8)

Pathway: polypeptide chain elongation (protein biosynthesis) in Myroides indicus.
